Carbohydrate-active enzymes of one genome, by CAZy family (locus or protein name [GenBank protein]).
Glycoside Hydrolases (GH) in 62 proteins; GlycosylTransferases (GT) in 25 proteins; Polysaccharide Lyases (PL) in 1 proteins; Carbohydrate Esterases (CE) in 3 proteins; Auxiliary Activitys (AA) in 1 proteins; Carbohydrate-Binding Modules (CBM) in 9 proteins

GH1
  ISU53_08390 [QPQ17494.1]
  ISU53_14780 [QPQ19863.1]
  ISU53_02710 [QPQ18963.1]
  ISU53_13800 (LacG) [QPQ18460.1]
  ISU53_04020 [QPQ19205.1]
  ISU53_11080 [QPQ17964.1]
  ISU53_12205 (AscB) [QPQ18175.1]
  ISU53_12220 [QPQ18178.1]
  ISU53_10480 [QPQ17858.1]
  ISU53_11040 [QPQ17957.1]
  ISU53_11195 [QPQ17984.1]
GH2
  ISU53_05830 [QPQ19525.1]
  ISU53_15195 [QPQ19919.1]
GH4
  ISU53_08620 [QPQ17537.1]
  ISU53_04015 [QPQ19204.1]
GH13
  ISU53_11835 (TreC) [QPQ18104.1]
  ISU53_12225 [QPQ18179.1]
  ISU53_00170 [QPQ18526.1]
  ISU53_06720 [QPQ19692.1]
GH16
  ISU53_10545 [QPQ17866.1]
GH20
  ISU53_15200 [QPQ19920.1]
GH23
  ISU53_08290 [QPQ17474.1]
  ISU53_12530 [QPQ18232.1]
  ISU53_13700 [QPQ18440.1]
GH28
  ISU53_01510 [QPQ18743.1]
  ISU53_01480 [QPQ18738.1]
GH31
  ISU53_00365 [QPQ18561.1]
  ISU53_00360 [QPQ18560.1]
GH32
  ISU53_10640 [QPQ17882.1]
  ISU53_10505 [QPQ17862.1]
GH35
  ISU53_15000 [QPQ19892.1]
GH36
  ISU53_05825 [QPQ19524.1]
GH38
  ISU53_01390 [QPQ18720.1]
  ISU53_14255 [QPQ19944.1]
GH43
  ISU53_02435 [QPQ18911.1]
GH43+CBM91
  ISU53_01500 [QPQ18741.1]
GH51
  ISU53_02405 [QPQ18906.1]
  ISU53_02430 [QPQ19763.1]
GH53+CBM61
  ISU53_13785 [QPQ18457.1]
GH65
  ISU53_12025 [QPQ18140.1]
  ISU53_00205 [QPQ18533.1]
GH73
  ISU53_00565 [QPQ18598.1]
  ISU53_14560 [QPQ19995.1]
  ISU53_07770 [QPQ17377.1]
  ISU53_11875 [QPQ18112.1]
GH73+CBM50
  ISU53_07165 [QPQ17266.1]
GH73+CBM50+CBM50+CBM50+CBM50+CBM50+CBM50
  ISU53_01225 [QPQ18692.1]
GH78
  ISU53_06835 [QPQ19715.1]
GH84
  ISU53_15190 [QPQ19918.1]
GH85
  ISU53_12855 (fragment) [QPQ18286.1]
GH88
  ISU53_03290 [QPQ19068.1]
  ISU53_03300 [QPQ19070.1]
GH92
  ISU53_01375 [QPQ18717.1]
GH105
  ISU53_12780 [QPQ18275.1]
  ISU53_01475 [QPQ18737.1]
GH125
  ISU53_01385 [QPQ18719.1]
GH154
  ISU53_03295 [QPQ19069.1]
GH170
  ISU53_10945 [QPQ17939.1]
  ISU53_07245 [QPQ17281.1]
GH172
  ISU53_10695 [QPQ17890.1]
GHnc
  ISU53_04855 [QPQ19350.1]
GT1
  ISU53_08600 [QPQ17533.1]
GT2
  ISU53_09180 [QPQ17623.1]
  ISU53_09185 [QPQ17624.1]
  ISU53_09190 [QPQ19797.1]
  ISU53_09270 [QPQ17639.1]
  ISU53_12625 [QPQ18249.1]
  ISU53_12120 [QPQ18159.1]
  ISU53_11320 [QPQ18009.1]
  ISU53_09260 [QPQ17637.1]
GT2+GT2
  ISU53_09200 [QPQ17626.1]
GT4
  ISU53_08965 [QPQ17585.1]
  ISU53_08960 [QPQ17584.1]
  ISU53_04190 [QPQ19235.1]
GT8
  ISU53_06340 [QPQ19617.1]
  ISU53_06335 [QPQ19616.1]
GT26
  ISU53_04170 [QPQ19231.1]
GT28
  ISU53_09740 (MurG) [QPQ17722.1]
GT51
  ISU53_03965 [QPQ19194.1]
  ISU53_07110 [QPQ17257.1]
  ISU53_01405 [QPQ18723.1]
GT119
  ISU53_07565 [QPQ17337.1]
  ISU53_06470 [QPQ19642.1]
  ISU53_11295 [QPQ18004.1]
  ISU53_15285 [QPQ20026.1]
GTnc
  ISU53_09265 [QPQ17638.1]
PL9
  ISU53_11395 [QPQ18023.1]
CE8
  ISU53_01490 (fragment) [QPQ18739.1]
CE9
  ISU53_07835 (NagA) [QPQ17390.1]
CE12
  ISU53_01425 [QPQ18727.1]
AA10
  ISU53_09050 [QPQ17600.1]
CBM34+GH13
  ISU53_06575 [QPQ19663.1]
CBM50
  ISU53_07430 [QPQ17314.1]
  ISU53_11600 [QPQ18061.1]
  ISU53_07885 [QPQ17396.1]
  ISU53_08190 [QPQ17455.1]

Together, these records describe Enterococcus faecium VRE3382.